One subsystem of EMBL GEMs Muricauda zhangzhouensis CGMCC 1 11028, a genome-scale metabolic model of Muricauda zhangzhouensis CGMCC 1 11028: 6 reactions and 4 genes.
The model file names no subsystems; reactions are grouped by the subsystem or pathway that their identifiers have in BiGG, VMH, KEGG or MetaCyc, so a group may be only a fragment of its pathway.

1. 4 Hydroxyphenylpyruvateoxygen oxidoreductase, EC 1.13.11.27
   3-(4-Hydroxyphenyl)pyruvate + O2 -> CO2 + Homogentisate  (cytosol)
   Genes: WP_090293362.1

2. Homogentisateoxygen 1 2 oxidoreductase  decyclizing, EC 1.13.11.5
   O2 + Homogentisate -> H+ + 4 Maleylacetoacetate  (cytosol)
   Genes: WP_090293361.1

3. Maleylacetoacetate isomerase, EC 5.2.1.2
   4 Maleylacetoacetate -> 4 Fumarylacetoacetate  (cytosol)

4. Fumarylacetoacetase, EC 3.7.1.2
   H2O + 4 Fumarylacetoacetate -> Acetoacetate + Fumarate + H+  (cytosol)
   Genes: WP_090293360.1

5. 2-hydroxyhepta-2,4-diene-1,7-dioate isomerase
   2-Hydroxyhepta-2-4-dienedioate <-> 2-Oxohept-3-ene-1,7-dioate  (cytosol)
   Genes: WP_090299568.1

6. 2-oxo-hept-3-ene-1,7-dioate hydratase, EC 4.2.1.-
   H2O + 2-Oxohept-3-ene-1,7-dioate -> 2,4-Dihydroxyhept-2-enedioate  (cytosol)

Subsystem: Tyrosine metabolism